L-serine biosynthesis in Bombella intestini

Class: Amino-acid biosynthesis. Proteins placed by automatic annotation (unreviewed entries).

Sub-pathway: L-serine from 3-phospho-D-glycerate
Step 1 of 3: phosphoglycerate dehydrogenase (EC 1.1.1.95); 2-oxoglutarate reductase (EC 1.1.1.399). Genes: AL01_00715 (A0A1S8GR60)
  (2R)-3-phosphoglycerate + NAD(+) = 3-phosphooxypyruvate + NADH + H(+) [RHEA:12641]
  (R)-2-hydroxyglutarate + NAD(+) = 2-oxoglutarate + NADH + H(+) [RHEA:49612]
Step 2 of 3: phosphoserine transaminase (EC 2.6.1.52). Genes: AL01_06775 (A0A1S8GP35)
  O-phospho-L-serine + 2-oxoglutarate = 3-phosphooxypyruvate + L-glutamate [RHEA:14329]
Step 3 of 3: phosphoserine phosphatase (EC 3.1.3.3). Genes: AL01_07795 (A0A1S8GP12)
  O-phospho-D-serine + H2O = D-serine + phosphate [RHEA:24873]
  O-phospho-L-serine + H2O = L-serine + phosphate [RHEA:21208]
